# Chromatin organisation > organelle machinery > plastid nucleoid-associated activities > DNA-binding factor (PEND)

Organism: Triticum turgidum
Source: MapMan bin assignment (PLAZA 5.0)

Genes assigned to this bin (2):
- TRITD5Bv1G050810
- TRITD5Av1G056240

Identifier: 12.6.2.1
Parent bin: Chromatin organisation > organelle machinery > plastid nucleoid-associated activities
